IMP biosynthesis via de novo pathway in Anaerocolumna chitinilytica

Class: Purine metabolism. Proteins placed by automatic annotation (unreviewed entries).

Sub-pathway: IMP from 5-formamido-1-(5-phospho-D-ribosyl)imidazole-4-carboxamide
Step 1 of 1: IMP cyclohydrolase (EC 3.5.4.10); phosphoribosylaminoimidazolecarboxamide formyltransferase (EC 2.1.2.3). Genes: purH (bsdcttw_07020, A0A7I8DK53)
  IMP + H2O = 5-formamido-1-(5-phospho-D-ribosyl)imidazole-4-carboxamide [RHEA:18445]
  (6R)-10-formyltetrahydrofolate + 5-amino-1-(5-phospho-beta-D-ribosyl)imidazole-4-carboxamide = 5-formamido-1-(5-phospho-D-ribosyl)imidazole-4-carboxamide + (6S)-5,6,7,8-tetrahydrofolate [RHEA:22192]

Sub-pathway: N(1)-(5-phospho-D-ribosyl)glycinamide from 5-phospho-alpha-D-ribose 1-diphosphate
Step 1 of 2: amidophosphoribosyltransferase (EC 2.4.2.14). Genes: purF (bsdcttw_07330, A0A7I8DH61)
  5-phospho-beta-D-ribosylamine + L-glutamate + diphosphate = 5-phospho-alpha-D-ribose 1-diphosphate + L-glutamine + H2O [RHEA:14905]
Step 2 of 2: phosphoribosylamine--glycine ligase (EC 6.3.4.13). Genes: purD (bsdcttw_09820, A0A7I8DKX8)
  5-phospho-beta-D-ribosylamine + glycine + ATP = N(1)-(5-phospho-beta-D-ribosyl)glycinamide + ADP + phosphate + H(+) [RHEA:17453]

Sub-pathway: N(2)-formyl-N(1)-(5-phospho-D-ribosyl)glycinamide from N(1)-(5-phospho-D-ribosyl)glycinamide (10-formyl THF route)
Step 1 of 1: phosphoribosylglycinamide formyltransferase 1 (EC 2.1.2.2). Genes: PurN (bsdcttw_09810, A0A7I8DHV6)
  N(1)-(5-phospho-beta-D-ribosyl)glycinamide + (6R)-10-formyltetrahydrofolate = N(2)-formyl-N(1)-(5-phospho-beta-D-ribosyl)glycinamide + (6S)-5,6,7,8-tetrahydrofolate + H(+) [RHEA:15053]

Sub-pathway: 5-amino-1-(5-phospho-D-ribosyl)imidazole from N(2)-formyl-N(1)-(5-phospho-D-ribosyl)glycinamide
Step 2 of 2: phosphoribosylformylglycinamidine cyclo-ligase (EC 6.3.3.1). Genes: purM (bsdcttw_09800, A0A7I8DHM8)
  2-formamido-N(1)-(5-O-phospho-beta-D-ribosyl)acetamidine + ATP = 5-amino-1-(5-phospho-beta-D-ribosyl)imidazole + ADP + phosphate + H(+) [RHEA:23032]

Sub-pathway: 5-amino-1-(5-phospho-D-ribosyl)imidazole-4-carboxylate from 5-amino-1-(5-phospho-D-ribosyl)imidazole (N5-CAIR route)
Step 2 of 2: 5-(carboxyamino)imidazole ribonucleotide mutase (EC 5.4.99.18). Genes: purE (bsdcttw_09790, A0A7I8DHF3)
  5-carboxyamino-1-(5-phospho-D-ribosyl)imidazole + H(+) = 5-amino-1-(5-phospho-D-ribosyl)imidazole-4-carboxylate [RHEA:13193]

Sub-pathway: 5-amino-1-(5-phospho-D-ribosyl)imidazole-4-carboxamide from 5-amino-1-(5-phospho-D-ribosyl)imidazole-4-carboxylate
Step 1 of 2: phosphoribosylaminoimidazolesuccinocarboxamide synthase (EC 6.3.2.6). Genes: purC (bsdcttw_07320, A0A7I8DK85)
  5-amino-1-(5-phospho-D-ribosyl)imidazole-4-carboxylate + L-aspartate + ATP = (2S)-2-[5-amino-1-(5-phospho-beta-D-ribosyl)imidazole-4-carboxamido]succinate + ADP + phosphate + 2 H(+) [RHEA:22628]
Step 2 of 2: adenylosuccinate lyase (EC 4.3.2.2). Genes: bsdcttw_07340 (A0A7I8DGR3)
  (2S)-2-[5-amino-1-(5-phospho-beta-D-ribosyl)imidazole-4-carboxamido]succinate = 5-amino-1-(5-phospho-beta-D-ribosyl)imidazole-4-carboxamide + fumarate [RHEA:23920]
  N(6)-(1,2-dicarboxyethyl)-AMP = fumarate + AMP [RHEA:16853]
